Organism: Coffea canephora
Source: MapMan bin assignment (PLAZA 5.0)

Genes assigned to this bin (1):
- Cc10_g08640

MapMan bin: Cell cycle organisation > mitosis and meiosis > meiotic recombination > meiotic crossover > class I interference-sensitive crossover pathway > SHOC1-PTD heterodimer > component PTD
Identifier: 13.3.5.5.1.4.1
Parent bin: Cell cycle organisation > mitosis and meiosis > meiotic recombination > meiotic crossover > class I interference-sensitive crossover pathway > SHOC1-PTD heterodimer
